MapMan bin: RNA processing > organelle machinery > RNA modification > C-to-U RNA editing > PPR-type RNA editing factor activities > RNA editing factor (CRR28)
Species: Oropetium thomaeum
Database: MapMan bin assignment (PLAZA 5.0)
Identifier: 16.11.3.3.4.46
Parent bin: RNA processing > organelle machinery > RNA modification > C-to-U RNA editing > PPR-type RNA editing factor activities

Genes assigned to this bin (2):
- Ot_Chr7_gn37731
- Ot_Un66_gn41077
